Pathway: Selenocompound metabolism - Thalassolituus hydrocarboniclasticus
KEGG pathway twan00450
Organism: Thalassolituus hydrocarboniclasticus (Prokaryotes > Bacteria > other Gammaproteobacteria > Thalassolituus)
Projected from a reference pathway through KEGG orthologs, so not all of it need apply to this organism.
Only part of this genome's gene assignments is listed here.
Class: Metabolism > Metabolism of other amino acids

Reactions
- Hydrogen selenide => Selenophosphoric acid. ATP + Hydrogen selenide + H2O <=> AMP + Selenophosphoric acid + Orthophosphate (R03595, EC 2.7.9.3). Catalysed by selenide, water dikinase: selD (HUF19_16760).
- Selenate => Adenylyl selenate. ATP + Selenate <=> Diphosphate + Adenylyl selenate (R04929, EC 2.7.7.4). Catalysed by sulfate adenylyltransferase subunit 1: cysN (HUF19_06840); sulfate adenylyltransferase subunit 2: cysD (HUF19_06845).
- Selenohomocysteine => L-Selenomethionine. Selenohomocysteine + 5-Methyltetrahydropteroyltri-L-glutamate <=> L-Selenomethionine + Tetrahydropteroyltri-L-glutamate (R09365, EC 2.1.1.13, 2.1.1.14). Catalysed by 5-methyltetrahydrofolate--homocysteine methyltransferase: metH (HUF19_09070); 5-methyltetrahydropteroyltriglutamate--homocysteine methyltransferase: metE (HUF19_07340).
- L-Selenomethionine => Selenomethionyl-tRNA(Met). ATP + L-Selenomethionine + tRNA(Met) <=> AMP + Diphosphate + Selenomethionyl-tRNA(Met) (R04773, EC 6.1.1.10). Catalysed by methionyl-tRNA synthetase: metG (HUF19_12200).
- Selenite => Hydrogen selenide. Hydrogen selenide + 3 NADP+ + 3 H2O <=> Selenite + 3 NADPH + 5 H+ (R03596, EC 1.8.1.9). Catalysed by thioredoxin reductase (NADPH): trxB (HUF19_13025).
- Methylselenic acid => Methaneselenol. 2 NADPH + 2 H+ + Methylselenic acid <=> 2 NADP+ + 2 H2O + Methaneselenol (R09372, EC 1.8.1.9). Catalysed by thioredoxin reductase (NADPH): trxB.
